S-adenosyl-L-methionine biosynthesis in Bradyrhizobium oligotrophicum S58

Class: Amino-acid biosynthesis. Proteins placed by automatic annotation (unreviewed entries).

Sub-pathway: S-adenosyl-L-methionine from L-methionine
Step 1 of 1: methionine adenosyltransferase (EC 2.5.1.6). Genes: metK (S58_24540, M4ZQH2)
  L-methionine + ATP + H2O = S-adenosyl-L-methionine + phosphate + diphosphate [RHEA:21080]
